Organism: Fragaria vesca
Source: MapMan bin assignment (PLAZA 5.0)

Genes assigned to this bin (1):
- FvH4_3g17420

MapMan bin: Carbohydrate metabolism > ribose metabolism > ribokinase
Identifier: 3.8.1
Parent bin: Carbohydrate metabolism > ribose metabolism
